Organism: Roseivivax halodurans JCM 10272. Proteins placed by automatic annotation (unreviewed entries).

Member: tRNA (guanine(46)-N(7))-methyltransferase (EC 2.1.1.33). Genes: trmB (OCH239_05935, X7EDQ5)
  guanosine(46) in tRNA + S-adenosyl-L-methionine = N(7)-methylguanosine(46) in tRNA + S-adenosyl-L-homocysteine [RHEA:42708]

Pathway: N(7)-methylguanine-tRNA biosynthesis (trna modification) in Roseivivax halodurans JCM 10272.
